Cyanoamino acid metabolism - Ferrimonas balearica
KEGG pathway fbl00460
Organism: Ferrimonas balearica (Prokaryotes > Bacteria > other Gammaproteobacteria > Ferrimonas)
Genes are placed on KEGG's reference pathway by orthology. The organism may not use every step.
Class: Metabolism > Metabolism of other amino acids

Reactions:
- L-Aspartate => L-Asparagine. ATP + L-Aspartate + Ammonia <=> AMP + Diphosphate + L-Asparagine (R00483, EC 6.3.1.1). Catalysed by aspartate--ammonia ligase: Fbal_0667.
- L-Asparagine => L-Aspartate. L-Asparagine + H2O <=> L-Aspartate + Ammonia (R00485, EC 3.5.1.1). Catalysed by L-asparaginase: Fbal_1952; L-asparaginase / beta-aspartyl-peptidase: Fbal_1441.
- 3-Cyano-L-alanine => gamma-Glutamyl-beta-cyanoalanine. 3-Cyano-L-alanine + L-Glutamate <=> gamma-Glutamyl-beta-cyanoalanine + H2O (R03970, EC 2.3.2.2). Catalysed by gamma-glutamyltranspeptidase / glutathione hydrolase: Fbal_1505, Fbal_2561, Fbal_3058.
- 3-Aminopropiononitrile => gamma-Glutamyl-beta-aminopropiononitrile. 3-Aminopropiononitrile + L-Glutamate <=> gamma-Glutamyl-beta-aminopropiononitrile + H2O (R03971, EC 2.3.2.2). Catalysed by gamma-glutamyltranspeptidase / glutathione hydrolase: Fbal_1505, Fbal_2561, Fbal_3058.
- Glycine <=> L-Serine. 5,10-Methylenetetrahydrofolate + Glycine + H2O <=> Tetrahydrofolate + L-Serine (R00945, EC 2.1.2.1). Catalysed by glycine hydroxymethyltransferase: Fbal_0829.
